BCL2L2
Organism: Homo sapiens
Evidence: text mining, prediction, high-throughput screens or automatic expansion of pathway diagrams; not curated as such by hand
Identifier: Q92843
Protein name: Bcl-2-like protein 2

Text-mined or predicted regulation:
- IRF1 (Interferon regulatory factor 1) represses transcription of BCL2L2 [GEREDB; PMID 20457620]
- NFKB1 complex induces transcription of BCL2L2 [ExTRI; PMID 15611130]
- NFKB1+NFKB2 complex induces transcription of BCL2L2 [ExTRI; PMID 15611130]
- NFKB1+REL complex induces transcription of BCL2L2 [ExTRI; PMID 15611130]
- NFKB1+RELA complex induces transcription of BCL2L2 [ExTRI; PMID 15611130]
- NFKB1+RELB complex induces transcription of BCL2L2 [ExTRI; PMID 15611130]
- NFKB2 complex induces transcription of BCL2L2 [ExTRI; PMID 15611130]
- NFKB2+REL complex induces transcription of BCL2L2 [ExTRI; PMID 15611130]
- NFKB2+RELA complex induces transcription of BCL2L2 [ExTRI; PMID 15611130]
- NFKB2+RELB complex induces transcription of BCL2L2 [ExTRI; PMID 15611130]
- REL complex induces transcription of BCL2L2 [ExTRI; PMID 15611130]
- RELA complex induces transcription of BCL2L2 [ExTRI; PMID 15611130]
- RELA+RELB complex induces transcription of BCL2L2 [ExTRI; PMID 15611130]
- RELB complex induces transcription of BCL2L2 [ExTRI; PMID 15611130]
- REL+RELA complex induces transcription of BCL2L2 [ExTRI; PMID 15611130]
- REL+RELB complex induces transcription of BCL2L2 [ExTRI; PMID 15611130]
- Transcription factors without a cited paper, each regulates transcription of BCL2L2: ATF3, EP300, ESRRA, JUND, MAFK, NR3C1, RXRA, SIN3A, TCF12 [ENCODE-proximal]; CTCF, E2F1, HNF4A, PRDM14, STAT1 [PAZAR, DoRothEA confidence D]